Hydrogen sulfide biosynthesis in Halomonas elongata DSM 2581

Class: Sulfur metabolism. Proteins placed by automatic annotation (unreviewed entries).

Sub-pathway: sulfite from sulfate
Step 1 of 3: sulfate adenylyltransferase (EC 2.7.7.4). Genes: cysD (HELO_1714, E1V835), cysN1 (HELO_1715, E1V836), cysD (HELO_2387, E1VC01)
  sulfate + ATP + H(+) = adenosine 5'-phosphosulfate + diphosphate [RHEA:18133]
Step 1 of 3: sulfate adenylyltransferase (EC 2.7.7.4); adenylyl-sulfate kinase (EC 2.7.1.25). Genes: cysNC2 (HELO_2389, E1VC03)
  sulfate + ATP + H(+) = adenosine 5'-phosphosulfate + diphosphate [RHEA:18133]
  adenosine 5'-phosphosulfate + ATP = 3'-phosphoadenylyl sulfate + ADP + H(+) [RHEA:24152]
